MapMan bin: Phytohormone action > auxin > transport > polar auxin transport > regulatory kinase (PINOID)
Species: Avicennia marina
Database: MapMan bin assignment (PLAZA 5.0)
Identifier: 11.2.4.1.2
Parent bin: Phytohormone action > auxin > transport > polar auxin transport

Genes assigned to this bin (4):
MSTRG.13263, MSTRG.14791, MSTRG.16277, MSTRG.7526
